# L1cam
Organism: Mus musculus (translated from human by orthology)
Evidence: text mining, prediction, high-throughput screens or automatic expansion of pathway diagrams; not curated as such by hand
Identifier: P11627
Protein name: Neural cell adhesion molecule L1

Text-mined or predicted regulation:
- Phosphorylation at Ser1184 by Csnk2b [Reactome]